A KEGG organism pathway
Organism: Niabella yanshanensis (Prokaryotes > Bacteria > Bacteroidota > Niabella)
Genes are placed on KEGG's reference pathway by orthology. The organism may not use every step.

## Genes
  secY (U0035_20025): preprotein translocase subunit SecY [K03076]
  secE (U0035_07375): preprotein translocase subunit SecE [K03073]
  secG (U0035_05365): preprotein translocase subunit SecG [K03075]
  secDF (U0035_00625): protein translocase subunit SecDF [K12257]
  yajC (U0035_04855): preprotein translocase subunit YajC [K03210]
  yidC (U0035_07475): membrane protein insertase YidC [K03217]
  secA (U0035_07335): preprotein translocase subunit SecA [K03070; EC 7.4.2.8]
  ffh (U0035_11005): signal recognition particle protein [K03106; EC 3.6.5.4]
  ftsY (U0035_04975): signal recognition particle-docking protein FtsY [K03110]
  U0035_16240: twin-arginine translocase TatA/TatE family subunit [K03116]
  tatC (U0035_13570): twin-arginine translocase subunit TatC [K03118]
  lepB (U0035_05025): signal peptidase I [K03100; EC 3.4.21.89]
  U0035_16440: lipoprotein signal peptidase [K03101; EC 3.4.23.36]

This pathway is Protein export - Niabella yanshanensis.
KEGG pathway nyn03060
Class: Genetic Information Processing > Folding, sorting and degradation

The protein export is the active transport of proteins from the cytoplasm to the exterior of the cell, or to the periplasmic compartment in Gram-negative bacteria. The sec dependent pathway is the general protein export system that transports newly synthesized proteins into or across the cell membrane. The translocation channel is formed from a conserved trimeric membrane protein complex, called the Sec61/SecY complex. The twin-arginine translocation (Tat) pathway is another protein transport system that transports folded proteins in bacteria, archaea, and chloroplasts. Many Tat systems comprise three functionally different membrane proteins, TatA, TatB, and TatC, but TatA and TatE seem to have overlapping functions, with TatA having by far the more important role.
